Organism: Coniophora puteana RWD-64-598 SS2. Proteins placed by automatic annotation (unreviewed entries).

Sub-pathway: UMP from uridine
Step 1 of 1: uridine/cytidine kinase (EC 2.7.1.48). Genes: CONPUDRAFT_88630 (A0A5M3N0F0)
  uridine + ATP = UMP + ADP + H(+) [RHEA:16825]
  cytidine + ATP = CMP + ADP + H(+) [RHEA:24674]

Pathway: UMP biosynthesis via salvage pathway (pyrimidine metabolism) in Coniophora puteana RWD-64-598 SS2.
